ORGLA06G0019100 targets (part 6 of 8)
Oryza glaberrima, PlantRegMap

Genes with the motif in their promoter, continued:
ORGLA12G0182300, EPlOGLG00000032397, EPlOGLG00000033674, EPlOGLG00000039776, EPlOGLG00000018866, ORGLA11G0009400, EPlOGLG00000032893, EPlOGLG00000040109, ORGLA12G0082900, ORGLA03G0010600, EPlOGLG00000013926, EPlOGLG00000009649, EPlOGLG00000009796, EPlOGLG00000002891, ORGLA11G0137100, ORGLA04G0095200, EPlOGLG00000021235, EPlOGLG00000013786, ORGLA03G0384000, ORGLA02G0118600, ORGLA04G0119800, EPlOGLG00000019676, ORGLA10G0166800, ORGLA12G0040100, ORGLA06G0189900,
ORGLA02G0214700, EPlOGLG00000018833, ORGLA07G0210600, ORGLA09G0152700, ORGLA01G0125400, ORGLA02G0024700, ORGLA02G0257100, EPlOGLG00000025545, ORGLA01G0054300, ORGLA02G0084000, EPlOGLG00000033812, ORGLA02G0074300, EPlOGLG00000000001, EPlOGLG00000032276, ORGLA03G0393500, EPlOGLG00000032894, ORGLA09G0124300, EPlOGLG00000001669, EPlOGLG00000031489, ORGLA08G0236700, ORGLA05G0043500, ORGLA05G0118600, ORGLA01G0014900, ORGLA09G0023100, ORGLA04G0176000,
ORGLA09G0072900, EPlOGLG00000039266, EPlOGLG00000027296, ORGLA04G0264500, ORGLA01G0185800, ORGLA09G0001700, ORGLA06G0102000, EPlOGLG00000029645, ORGLA09G0170300, ORGLA06G0038600, EPlOGLG00000028734, ORGLA06G0059700, ORGLA08G0045900, ORGLA01G0222500, EPlOGLG00000008937, EPlOGLG00000014682, EPlOGLG00000012289, EPlOGLG00000041108, ORGLA11G0015900, ORGLA12G0123200, ORGLA09G0045600, EPlOGLG00000008413, ORGLA07G0060800, EPlOGLG00000001992, EPlOGLG00000035649,
ORGLA09G0005600, EPlOGLG00000036047, ORGLA03G0153600, EPlOGLG00000028563, ORGLA01G0317100, EPlOGLG00000016286, ORGLA01G0197600, EPlOGLG00000037312, EPlOGLG00000028316, EPlOGLG00000034654, ORGLA03G0207700, ORGLA03G0374000, EPlOGLG00000025942, ORGLA12G0155000, EPlOGLG00000005092, EPlOGLG00000005420, EPlOGLG00000003798, ORGLA10G0053000, ORGLA12G0035000, EPlOGLG00000029784, EPlOGLG00000019674, ORGLA04G0255100, ORGLA05G0029500, EPlOGLG00000011310, ORGLA09G0075200,
ORGLA03G0274800, ORGLA05G0021500, ORGLA02G0100000, ORGLA03G0047100, ORGLA07G0089500, ORGLA02G0253600, EPlOGLG00000021717, ORGLA08G0148500, EPlOGLG00000036674, ORGLA07G0005200, ORGLA03G0292200, EPlOGLG00000041031, ORGLA07G0265900, EPlOGLG00000036923, ORGLA11G0160600, ORGLA07G0069800, ORGLA08G0079800, EPlOGLG00000005119, EPlOGLG00000032320, EPlOGLG00000008914, ORGLA03G0231800, EPlOGLG00000014797, ORGLA03G0098700, ORGLA08G0041200, EPlOGLG00000032906,
EPlOGLG00000020730, EPlOGLG00000029387, ORGLA06G0011700, ORGLA11G0177400, EPlOGLG00000005068, ORGLA04G0104900, ORGLA03G0301300, ORGLA06G0074500, ORGLA01G0210700, ORGLA06G0008200, ORGLA08G0121900, ORGLA06G0018400, EPlOGLG00000034941, EPlOGLG00000040966, ORGLA07G0168300, EPlOGLG00000030739, EPlOGLG00000018447, EPlOGLG00000005651, ORGLA06G0190000, ORGLA11G0095000, EPlOGLG00000002201, ORGLA06G0125900, EPlOGLG00000031707, EPlOGLG00000008936, EPlOGLG00000003118,
EPlOGLG00000003177, ORGLA08G0078900, EPlOGLG00000029163, EPlOGLG00000034312, ORGLA08G0102600, EPlOGLG00000010715, ORGLA01G0087300, ORGLA10G0146600, EPlOGLG00000031369, ORGLA10G0116900, ORGLA01G0046600, EPlOGLG00000039338, ORGLA03G0139300, EPlOGLG00000027653, EPlOGLG00000017904, EPlOGLG00000040694, ORGLA06G0139400, ORGLA02G0117500, ORGLA04G0082700, ORGLA03G0144200, EPlOGLG00000031716, EPlOGLG00000039936, ORGLA03G0085500, ORGLA12G0082700, EPlOGLG00000031503,
ORGLA07G0082800, EPlOGLG00000015088, EPlOGLG00000016010, ORGLA05G0240000, ORGLA04G0041600, ORGLA04G0224800, ORGLA03G0013100, ORGLA03G0161600, ORGLA06G0154600, EPlOGLG00000011082, EPlOGLG00000029982, ORGLA10G0037400, EPlOGLG00000021294, EPlOGLG00000031526, EPlOGLG00000040681, ORGLA08G0015700, EPlOGLG00000032228, ORGLA06G0234600, ORGLA05G0004300, EPlOGLG00000020153, ORGLA08G0226000, EPlOGLG00000006824, EPlOGLG00000010128, ORGLA07G0147900, EPlOGLG00000016672,
ORGLA03G0079900, ORGLA02G0326600, ORGLA12G0089000, ORGLA04G0261200, EPlOGLG00000030665, ORGLA03G0408800, EPlOGLG00000033631, EPlOGLG00000040190, EPlOGLG00000031404, ORGLA01G0116100, ORGLA03G0107200, ORGLA01G0283400, ORGLA04G0053000, ORGLA06G0099600, ORGLA02G0252600, EPlOGLG00000004367, ORGLA07G0253800, EPlOGLG00000023814, ORGLA05G0110900, ORGLA02G0241900, ORGLA04G0272900, ORGLA10G0151900, ORGLA10G0090400, EPlOGLG00000039717, ORGLA07G0250700,
EPlOGLG00000021358, ORGLA09G0074500, EPlOGLG00000019698, ORGLA01G0393300, ORGLA10G0157300, EPlOGLG00000018483, EPlOGLG00000015223, ORGLA05G0170400, EPlOGLG00000006478, EPlOGLG00000002039, ORGLA05G0053200, EPlOGLG00000033778, ORGLA09G0167400, EPlOGLG00000030661, ORGLA03G0109800, EPlOGLG00000037795, ORGLA03G0041300, EPlOGLG00000001910, ORGLA01G0249700, EPlOGLG00000024705, EPlOGLG00000018494, ORGLA01G0182100, EPlOGLG00000024053, ORGLA05G0134900, EPlOGLG00000015363,
EPlOGLG00000028900, ORGLA04G0045300, ORGLA07G0186200, ORGLA06G0235800, ORGLA05G0044300, EPlOGLG00000020288, ORGLA01G0033100, ORGLA01G0397700, EPlOGLG00000003340, ORGLA07G0039600, ORGLA12G0183800, EPlOGLG00000029253, EPlOGLG00000012678, EPlOGLG00000030817, ORGLA05G0142600, ORGLA08G0139500, EPlOGLG00000001920, EPlOGLG00000007651, ORGLA02G0256100, ORGLA01G0178700, EPlOGLG00000001885, ORGLA02G0093300, EPlOGLG00000024673, EPlOGLG00000001575, ORGLA06G0219800,
EPlOGLG00000016769, ORGLA04G0037900, ORGLA09G0172300, ORGLA02G0198200, EPlOGLG00000022725, ORGLA11G0180400, ORGLA05G0170300, EPlOGLG00000033282, EPlOGLG00000031505, EPlOGLG00000033238, EPlOGLG00000036060, EPlOGLG00000040484, EPlOGLG00000002182, ORGLA09G0026400, EPlOGLG00000019400, ORGLA10G0076600, ORGLA01G0253700, ORGLA03G0344700, ORGLA06G0195500, EPlOGLG00000036712, ORGLA07G0067300, ORGLA03G0366400, ORGLA11G0022600, EPlOGLG00000025918, EPlOGLG00000012546,
ORGLA08G0191000, EPlOGLG00000001243, EPlOGLG00000012513, ORGLA10G0018300, ORGLA07G0032200, ORGLA05G0039100, ORGLA02G0243100, EPlOGLG00000034542, ORGLA05G0079300, ORGLA04G0090100, EPlOGLG00000018879, ORGLA04G0170000, EPlOGLG00000033529, EPlOGLG00000016675, ORGLA08G0190800, ORGLA03G0199000, EPlOGLG00000024346, ORGLA02G0294400, ORGLA02G0195200, EPlOGLG00000030620, ORGLA05G0083900, ORGLA02G0047800, EPlOGLG00000015269, EPlOGLG00000001634, ORGLA03G0328300,
ORGLA02G0268900, ORGLA01G0193900, ORGLA02G0035700, EPlOGLG00000025862, EPlOGLG00000004690, ORGLA05G0196600, ORGLA06G0154300, ORGLA11G0209100, EPlOGLG00000009299, ORGLA06G0235100, ORGLA11G0162300, ORGLA07G0077700, ORGLA03G0068000, EPlOGLG00000027166, ORGLA05G0224900, ORGLA04G0257000, EPlOGLG00000019918, EPlOGLG00000033064, ORGLA06G0286300, ORGLA11G0142300, ORGLA07G0083000, EPlOGLG00000039424, ORGLA04G0096600, ORGLA01G0226900, EPlOGLG00000034653,
EPlOGLG00000003782, EPlOGLG00000024563, ORGLA03G0302400, ORGLA02G0028900, ORGLA06G0248000, EPlOGLG00000002305, EPlOGLG00000026726, EPlOGLG00000021466, ORGLA03G0239400, ORGLA07G0006800, EPlOGLG00000021699, EPlOGLG00000015731, ORGLA04G0028100, EPlOGLG00000028739, ORGLA01G0283200, EPlOGLG00000026279, ORGLA03G0088300, ORGLA04G0107700, EPlOGLG00000031506, EPlOGLG00000032269, EPlOGLG00000029763, EPlOGLG00000001324, ORGLA02G0258000, ORGLA12G0000700, ORGLA07G0228400,
EPlOGLG00000019253, ORGLA05G0171300, ORGLA02G0225900, ORGLA06G0099200, EPlOGLG00000018824, EPlOGLG00000005946, ORGLA03G0030300, EPlOGLG00000034022, ORGLA01G0332000, EPlOGLG00000023013, ORGLA01G0208200, EPlOGLG00000008989, ORGLA03G0180300, ORGLA08G0012500, ORGLA03G0210600, EPlOGLG00000025628, ORGLA06G0154800, ORGLA09G0075400, ORGLA03G0198000, EPlOGLG00000006978, ORGLA02G0044600, ORGLA01G0328900, EPlOGLG00000033077, ORGLA06G0298800, ORGLA05G0224700,
EPlOGLG00000038113, ORGLA03G0228200, EPlOGLG00000016838, ORGLA02G0153400, EPlOGLG00000009554, ORGLA06G0290400, EPlOGLG00000005308, EPlOGLG00000022666, ORGLA12G0057000, ORGLA01G0167000, EPlOGLG00000013987, ORGLA01G0211400, ORGLA11G0125600, ORGLA02G0290700, ORGLA06G0045700, EPlOGLG00000020990, ORGLA11G0202400, ORGLA07G0163800, ORGLA08G0011900, ORGLA09G0049700, EPlOGLG00000001580, EPlOGLG00000020424, EPlOGLG00000003111, ORGLA03G0081800, ORGLA01G0104400,
ORGLA01G0079400, EPlOGLG00000031471, EPlOGLG00000004521, ORGLA12G0206700, ORGLA02G0127600, ORGLA03G0250600, ORGLA08G0136700, ORGLA03G0096600, EPlOGLG00000008293, ORGLA04G0233600, EPlOGLG00000004062, EPlOGLG00000005637, ORGLA04G0263100, EPlOGLG00000004266, EPlOGLG00000032245, EPlOGLG00000018836, EPlOGLG00000003805, EPlOGLG00000039614, ORGLA07G0086500, ORGLA05G0039900, EPlOGLG00000034687, ORGLA08G0137500, ORGLA07G0054200, EPlOGLG00000018684, EPlOGLG00000016743,
EPlOGLG00000010452, ORGLA02G0157600, EPlOGLG00000039245, ORGLA06G0118400, ORGLA07G0253600, EPlOGLG00000012079, EPlOGLG00000038187, EPlOGLG00000014896, EPlOGLG00000028294, EPlOGLG00000016288, ORGLA01G0240500, EPlOGLG00000036363, EPlOGLG00000030275, EPlOGLG00000041177, EPlOGLG00000010503, ORGLA08G0129800, ORGLA10G0120700, EPlOGLG00000027600, EPlOGLG00000006820, EPlOGLG00000032821, EPlOGLG00000007841, ORGLA11G0120800, EPlOGLG00000032264, ORGLA05G0210500, ORGLA07G0157600,
EPlOGLG00000031138, EPlOGLG00000000329, ORGLA07G0123700, ORGLA03G0070200, ORGLA01G0140300, EPlOGLG00000035376, EPlOGLG00000013896, EPlOGLG00000031424, EPlOGLG00000031777, EPlOGLG00000035523, EPlOGLG00000024534, ORGLA06G0134800, ORGLA01G0332300, ORGLA09G0079700, ORGLA12G0043600, ORGLA11G0061100, EPlOGLG00000029353, EPlOGLG00000011716, EPlOGLG00000018645, ORGLA01G0352600, ORGLA05G0216100, ORGLA03G0222400, EPlOGLG00000001933, EPlOGLG00000026596, ORGLA08G0122100,
ORGLA04G0097100, ORGLA05G0125800, ORGLA02G0026800, EPlOGLG00000030545, EPlOGLG00000005609, ORGLA07G0065800, ORGLA11G0115100, ORGLA01G0064400, EPlOGLG00000033989, EPlOGLG00000011274, ORGLA09G0133900, EPlOGLG00000002391, ORGLA01G0360100, EPlOGLG00000027872, ORGLA06G0047900, ORGLA10G0135100, ORGLA07G0201100, ORGLA03G0236900, EPlOGLG00000008741, ORGLA08G0026600, EPlOGLG00000008958, ORGLA03G0255300, EPlOGLG00000019087, EPlOGLG00000002529, EPlOGLG00000040643,
EPlOGLG00000039730, EPlOGLG00000017916, EPlOGLG00000018936, ORGLA05G0215600, ORGLA03G0050600, ORGLA01G0212900, ORGLA11G0175900, ORGLA01G0226800, ORGLA05G0194300, ORGLA11G0044800, EPlOGLG00000015279, EPlOGLG00000023599, ORGLA03G0255700, EPlOGLG00000040913, ORGLA06G0010200, EPlOGLG00000010159, EPlOGLG00000040949, ORGLA03G0109400, ORGLA09G0084400, EPlOGLG00000009100, ORGLA01G0340600, ORGLA03G0255900, EPlOGLG00000019365, ORGLA12G0139900, EPlOGLG00000003751,
ORGLA08G0050500, EPlOGLG00000028359, ORGLA03G0032600, ORGLA12G0059300, ORGLA06G0176400, EPlOGLG00000031412, ORGLA09G0087400, ORGLA03G0169600, ORGLA03G0153900, EPlOGLG00000019089, ORGLA01G0103100, ORGLA04G0182200, EPlOGLG00000019505, ORGLA05G0067800, EPlOGLG00000008714, ORGLA05G0029100, EPlOGLG00000009120, ORGLA02G0107600, EPlOGLG00000020042, ORGLA01G0397400, EPlOGLG00000033379, ORGLA03G0237800, ORGLA01G0047700, EPlOGLG00000021714, EPlOGLG00000019411,
ORGLA06G0210400, ORGLA01G0110000, ORGLA01G0111300, ORGLA12G0030900, ORGLA04G0210600, EPlOGLG00000032064, ORGLA01G0131600, EPlOGLG00000009984, ORGLA05G0233400, ORGLA01G0391800, ORGLA02G0047400, ORGLA06G0216100, EPlOGLG00000035544, ORGLA03G0358700, EPlOGLG00000018857, EPlOGLG00000016322, ORGLA06G0208500, ORGLA01G0321700, EPlOGLG00000022860, ORGLA09G0093300, EPlOGLG00000029396, ORGLA02G0195100, ORGLA02G0055300, ORGLA04G0049600, EPlOGLG00000040905,
ORGLA06G0170800, ORGLA01G0224000, ORGLA05G0173000, ORGLA03G0243000, EPlOGLG00000034926, ORGLA04G0109700, ORGLA02G0285300, ORGLA09G0160600, EPlOGLG00000018482, EPlOGLG00000040964, ORGLA04G0016600, EPlOGLG00000018487, ORGLA01G0104900, EPlOGLG00000024938, EPlOGLG00000031474, EPlOGLG00000001362, EPlOGLG00000015556, ORGLA04G0108300, ORGLA06G0109600, EPlOGLG00000030794, ORGLA02G0174600, ORGLA12G0059800, ORGLA02G0221300, ORGLA07G0182700, ORGLA01G0262600,
ORGLA10G0030600, ORGLA01G0077700, EPlOGLG00000013334, EPlOGLG00000002558, ORGLA12G0177200, ORGLA10G0001500, EPlOGLG00000019481, ORGLA04G0135300, ORGLA06G0226300, EPlOGLG00000002231, EPlOGLG00000016713, ORGLA09G0182500, EPlOGLG00000019092, EPlOGLG00000002908, ORGLA04G0181300, ORGLA08G0167500, ORGLA02G0290800, EPlOGLG00000035499, EPlOGLG00000025501, ORGLA05G0134400, ORGLA07G0217800, ORGLA12G0145800, EPlOGLG00000001164, ORGLA03G0242100, ORGLA02G0330300,
ORGLA01G0103000, EPlOGLG00000031469, ORGLA04G0248500, EPlOGLG00000002788, ORGLA08G0221000, ORGLA11G0101100, ORGLA01G0220700, ORGLA04G0009000, ORGLA01G0111900, ORGLA11G0010800, ORGLA01G0156300, ORGLA01G0269600, EPlOGLG00000028029, EPlOGLG00000040994, EPlOGLG00000016066, ORGLA02G0276800, ORGLA01G0334400, EPlOGLG00000033313, EPlOGLG00000028945, ORGLA07G0211700, EPlOGLG00000027253, ORGLA02G0030300, ORGLA02G0027100, ORGLA06G0183200, ORGLA07G0108100,
ORGLA01G0239400, ORGLA03G0217500, EPlOGLG00000003122, ORGLA05G0060700, ORGLA06G0075800, EPlOGLG00000018451, EPlOGLG00000016600, EPlOGLG00000010832, ORGLA07G0009000, ORGLA04G0251500, ORGLA03G0260300, ORGLA05G0093300, EPlOGLG00000015639, EPlOGLG00000001956, ORGLA07G0147700, ORGLA09G0129200, ORGLA11G0151000, ORGLA03G0192500, ORGLA10G0071300, ORGLA08G0130600, EPlOGLG00000028363, ORGLA02G0261600, EPlOGLG00000010615, EPlOGLG00000008818, ORGLA03G0170400,
ORGLA10G0087300, ORGLA06G0028100, ORGLA12G0141000, ORGLA06G0190700, EPlOGLG00000022866, EPlOGLG00000028647, EPlOGLG00000034086, ORGLA07G0151700, EPlOGLG00000038388, EPlOGLG00000024529, ORGLA03G0202200, ORGLA08G0053700, EPlOGLG00000003124, ORGLA09G0085900, EPlOGLG00000018361, EPlOGLG00000019630, EPlOGLG00000022124, EPlOGLG00000013577, EPlOGLG00000001573, EPlOGLG00000029622, ORGLA08G0219400, EPlOGLG00000025138, ORGLA08G0105900, EPlOGLG00000033948, ORGLA05G0186000,
ORGLA07G0008600, ORGLA01G0133200, EPlOGLG00000041128, ORGLA09G0074600, EPlOGLG00000004094, EPlOGLG00000039862, ORGLA10G0094100, EPlOGLG00000018372, ORGLA03G0163000, ORGLA01G0140200, EPlOGLG00000008950, EPlOGLG00000031426, ORGLA09G0019900, ORGLA03G0130300, ORGLA09G0077700, ORGLA04G0272500, ORGLA06G0275900, ORGLA01G0361200, EPlOGLG00000027334, ORGLA08G0100700, EPlOGLG00000009860, EPlOGLG00000013340, EPlOGLG00000008105, ORGLA04G0108200, ORGLA06G0078000,
ORGLA02G0095700, ORGLA02G0185700, EPlOGLG00000030370, EPlOGLG00000015903, EPlOGLG00000005969, EPlOGLG00000024446, ORGLA12G0063200, ORGLA06G0216900, ORGLA10G0139100, ORGLA03G0292300, ORGLA01G0183100, ORGLA06G0104200, EPlOGLG00000005968, EPlOGLG00000024850, ORGLA11G0133800, ORGLA05G0011300, ORGLA01G0222900, ORGLA06G0055400, ORGLA01G0254500, ORGLA01G0066000, ORGLA04G0135800, ORGLA12G0081200, ORGLA04G0265500, ORGLA09G0033100, ORGLA01G0159500,
ORGLA01G0359700, EPlOGLG00000029410, ORGLA08G0128400, ORGLA05G0183500, ORGLA01G0120900, EPlOGLG00000020981, ORGLA10G0133600, ORGLA04G0054600, ORGLA03G0050800, ORGLA03G0318600, ORGLA02G0274300, ORGLA01G0389700, EPlOGLG00000018676, ORGLA04G0003300, ORGLA05G0080600, ORGLA12G0180800, ORGLA08G0011100, ORGLA06G0109700, EPlOGLG00000034579, EPlOGLG00000005504, ORGLA05G0201400, ORGLA03G0201900, ORGLA04G0197800, ORGLA01G0178000, EPlOGLG00000034486,
EPlOGLG00000001255, EPlOGLG00000013174, EPlOGLG00000034442, EPlOGLG00000039786, ORGLA08G0041600, EPlOGLG00000010755, ORGLA01G0019200, ORGLA03G0004700, ORGLA06G0183300, ORGLA01G0161500, ORGLA08G0223400, EPlOGLG00000017009, EPlOGLG00000031449, ORGLA10G0137900, ORGLA03G0270300, EPlOGLG00000009545, ORGLA06G0283200, ORGLA02G0276300, ORGLA04G0159200, ORGLA02G0022100, ORGLA01G0326800, ORGLA04G0106700, ORGLA12G0122000, EPlOGLG00000027370, ORGLA01G0071800,
ORGLA02G0246800, EPlOGLG00000033876, EPlOGLG00000002157, EPlOGLG00000017057, ORGLA06G0179800, ORGLA03G0046000, ORGLA07G0223200, EPlOGLG00000001996, EPlOGLG00000007942, ORGLA11G0151200, EPlOGLG00000019948, EPlOGLG00000019899, ORGLA03G0050300, ORGLA08G0134000, ORGLA07G0197400, ORGLA01G0344000, EPlOGLG00000011523, EPlOGLG00000019410, EPlOGLG00000037783, EPlOGLG00000001654, ORGLA07G0070400, ORGLA12G0138600, ORGLA01G0018500, ORGLA03G0037700, EPlOGLG00000000724,
ORGLA02G0246200, EPlOGLG00000031379, ORGLA11G0146900, ORGLA03G0344900, ORGLA09G0115800, EPlOGLG00000028351, ORGLA12G0030200, EPlOGLG00000012795, EPlOGLG00000034881, ORGLA10G0007100, EPlOGLG00000014666, ORGLA03G0261000, EPlOGLG00000029385, EPlOGLG00000003904, EPlOGLG00000006380, ORGLA06G0017900, ORGLA08G0106200, ORGLA12G0146100, ORGLA07G0077500, EPlOGLG00000008969, EPlOGLG00000007348, ORGLA12G0140000, EPlOGLG00000018617, ORGLA08G0133300, EPlOGLG00000032367,
EPlOGLG00000027793, EPlOGLG00000030429, EPlOGLG00000002527, EPlOGLG00000026209, ORGLA03G0270900, EPlOGLG00000028700, EPlOGLG00000004982, ORGLA08G0135900, ORGLA12G0197300, EPlOGLG00000001353, ORGLA01G0319000, EPlOGLG00000012042, EPlOGLG00000020242, ORGLA06G0153900, EPlOGLG00000009857, ORGLA05G0030000, EPlOGLG00000040439, EPlOGLG00000040957, ORGLA06G0231100, ORGLA10G0002900, ORGLA03G0000200, ORGLA01G0264400, EPlOGLG00000041082, EPlOGLG00000012788, EPlOGLG00000017454,
EPlOGLG00000019750, EPlOGLG00000031302, EPlOGLG00000030787, ORGLA02G0093200, ORGLA04G0026900, ORGLA02G0167200, ORGLA07G0124200, ORGLA07G0008000, ORGLA12G0035800, EPlOGLG00000033656, ORGLA05G0111500, EPlOGLG00000030743, ORGLA06G0249400, ORGLA02G0050000, ORGLA11G0081700, EPlOGLG00000001670, EPlOGLG00000003387, EPlOGLG00000033328, EPlOGLG00000010005, ORGLA10G0039700, ORGLA10G0100800, ORGLA07G0112900, EPlOGLG00000040588, EPlOGLG00000019479, EPlOGLG00000039839,
EPlOGLG00000030951, ORGLA08G0189300, ORGLA01G0014500, EPlOGLG00000011492, ORGLA02G0193200, ORGLA07G0223400, EPlOGLG00000034208, ORGLA05G0004600, EPlOGLG00000018855, ORGLA04G0056900, ORGLA01G0213300, EPlOGLG00000017267, EPlOGLG00000001834, ORGLA06G0149000, EPlOGLG00000018585, ORGLA09G0065800, ORGLA01G0168100, ORGLA02G0045800, ORGLA09G0015400, ORGLA05G0170500, ORGLA01G0301700, EPlOGLG00000026299, EPlOGLG00000026688, EPlOGLG00000040586, EPlOGLG00000031029,
ORGLA01G0054100, EPlOGLG00000014297, ORGLA02G0250200, ORGLA02G0019200, ORGLA01G0159700, ORGLA01G0302900, ORGLA07G0023600, EPlOGLG00000017479, ORGLA08G0196100, ORGLA05G0108300, ORGLA01G0373400, EPlOGLG00000039698, EPlOGLG00000036666, EPlOGLG00000031742, EPlOGLG00000010397, EPlOGLG00000035954, ORGLA06G0100800, ORGLA02G0128400, EPlOGLG00000038853, EPlOGLG00000030931, ORGLA04G0052300, ORGLA05G0157300, EPlOGLG00000034772, ORGLA08G0175800, ORGLA07G0267300,
EPlOGLG00000027866, ORGLA04G0153500, ORGLA09G0025200, EPlOGLG00000013567, EPlOGLG00000013167, ORGLA08G0143600, EPlOGLG00000021015, EPlOGLG00000010958, EPlOGLG00000029551, ORGLA02G0307300, EPlOGLG00000015002, EPlOGLG00000026102, ORGLA04G0107300, EPlOGLG00000039464, ORGLA02G0035900, ORGLA07G0228700, ORGLA01G0010500, EPlOGLG00000035149, ORGLA10G0055100, ORGLA07G0157800, ORGLA10G0026500, ORGLA05G0025200, ORGLA01G0190600, ORGLA09G0060400, EPlOGLG00000002526,
EPlOGLG00000010032, ORGLA07G0063200, EPlOGLG00000028897, EPlOGLG00000039959, EPlOGLG00000002499, EPlOGLG00000017486, EPlOGLG00000038024, EPlOGLG00000019144, ORGLA07G0108600, ORGLA03G0101400, ORGLA07G0028300, ORGLA09G0175400, EPlOGLG00000018475, EPlOGLG00000001986, EPlOGLG00000034385, EPlOGLG00000035522, EPlOGLG00000029715, ORGLA01G0248300, ORGLA09G0174100, ORGLA03G0159700, EPlOGLG00000019577, EPlOGLG00000019374, EPlOGLG00000037656, ORGLA05G0195100, EPlOGLG00000019642,
EPlOGLG00000027768, EPlOGLG00000026200, ORGLA01G0093500, ORGLA12G0161800, ORGLA05G0071200, EPlOGLG00000032981, EPlOGLG00000002535, EPlOGLG00000019920, EPlOGLG00000018837, EPlOGLG00000023965, ORGLA01G0158000, EPlOGLG00000031342, ORGLA08G0130000, EPlOGLG00000038267, EPlOGLG00000033961, EPlOGLG00000001587, ORGLA03G0238500, ORGLA09G0127500, ORGLA02G0018200, ORGLA01G0386400, ORGLA03G0329500, ORGLA08G0089100, EPlOGLG00000034274, EPlOGLG00000014971, ORGLA01G0359900,
ORGLA05G0031900, EPlOGLG00000003133, ORGLA02G0228000, EPlOGLG00000014266, EPlOGLG00000026438, ORGLA11G0102300, ORGLA09G0011900, ORGLA05G0111700, ORGLA09G0137700, ORGLA08G0002900, EPlOGLG00000032341, EPlOGLG00000011372, ORGLA01G0003200, ORGLA12G0183000, ORGLA10G0107600, ORGLA05G0014900, ORGLA08G0137400, EPlOGLG00000039146, ORGLA12G0138200, EPlOGLG00000019743, ORGLA03G0099000, ORGLA10G0048500, EPlOGLG00000033156, EPlOGLG00000021326, ORGLA07G0216900,
EPlOGLG00000001932, EPlOGLG00000005652, ORGLA02G0127000, EPlOGLG00000040698, EPlOGLG00000011487, ORGLA11G0161600, EPlOGLG00000036984, EPlOGLG00000018368, ORGLA08G0086100, EPlOGLG00000001800, ORGLA02G0176100, ORGLA01G0103900, EPlOGLG00000002680, EPlOGLG00000018097, ORGLA01G0083800, EPlOGLG00000032725, EPlOGLG00000036449, EPlOGLG00000001817, ORGLA06G0229600, Ogl11g0039H06_13, ORGLA07G0230400, EPlOGLG00000036684, EPlOGLG00000004431, ORGLA02G0070300, rps14,
ORGLA05G0172700, EPlOGLG00000036013, EPlOGLG00000021305, EPlOGLG00000018462, ORGLA01G0109200, EPlOGLG00000034294, ORGLA03G0063500, EPlOGLG00000002409, EPlOGLG00000003540, EPlOGLG00000019256, ORGLA05G0090200, ORGLA11G0175700, ORGLA01G0358500, ORGLA02G0318500, ORGLA01G0124200, ORGLA03G0388500, EPlOGLG00000028421, ORGLA03G0082100, ORGLA06G0061500, EPlOGLG00000034110, EPlOGLG00000000843, EPlOGLG00000001659, ORGLA03G0013400, EPlOGLG00000041009, ORGLA01G0403900,
ORGLA01G0017500, ORGLA04G0280300, EPlOGLG00000005180, EPlOGLG00000000081, ORGLA01G0199800, ORGLA03G0025900, ORGLA09G0081500, ORGLA02G0235000, ORGLA12G0128400, ORGLA11G0031500, EPlOGLG00000009972, ORGLA03G0310100, ORGLA05G0126800, ORGLA07G0223300, EPlOGLG00000037373, ORGLA01G0104200, ORGLA05G0194800, EPlOGLG00000019134, ORGLA02G0279600, ORGLA11G0062500, ORGLA09G0132600, ORGLA05G0104500, ORGLA05G0239700, EPlOGLG00000017201, EPlOGLG00000006292,
ORGLA04G0107000, EPlOGLG00000001154, ORGLA11G0051000, ORGLA07G0125800, ORGLA02G0218700, EPlOGLG00000030639, ORGLA02G0342800, ORGLA05G0173500, ORGLA03G0332000, ORGLA12G0053600, EPlOGLG00000041116, EPlOGLG00000020081, ORGLA03G0276000, EPlOGLG00000038123, ORGLA05G0028600, EPlOGLG00000033423, ORGLA01G0088100, EPlOGLG00000001625, EPlOGLG00000001789, ORGLA01G0264800, EPlOGLG00000028142, EPlOGLG00000000087, ORGLA12G0054900, ORGLA05G0027600, ORGLA02G0210200,
ORGLA11G0030300, ORGLA05G0050700, EPlOGLG00000019575, ORGLA05G0024500, EPlOGLG00000010733, EPlOGLG00000018073, ORGLA05G0212200, EPlOGLG00000031508, ORGLA01G0144800, ORGLA03G0242300, ORGLA11G0179300, ORGLA02G0280100, EPlOGLG00000034071, ORGLA11G0055700, ORGLA02G0310500, ORGLA05G0075100, ORGLA06G0144500, EPlOGLG00000019638, ORGLA05G0073900, ORGLA01G0081500, ORGLA06G0175000, ORGLA02G0336200, EPlOGLG00000025194, EPlOGLG00000013571, ORGLA08G0218300,
ORGLA03G0338800, EPlOGLG00000002239, EPlOGLG00000014543, ORGLA02G0334200, ORGLA03G0371100, EPlOGLG00000006489, EPlOGLG00000024623, ORGLA08G0027500, EPlOGLG00000027057, EPlOGLG00000018634, ORGLA01G0050500, EPlOGLG00000030249, EPlOGLG00000000053, EPlOGLG00000023668, ORGLA05G0153100, EPlOGLG00000029483, ORGLA02G0312500, EPlOGLG00000011206, ORGLA03G0261700, ORGLA12G0167200, EPlOGLG00000015424, EPlOGLG00000000112, ORGLA05G0008600, ORGLA08G0232500, ORGLA11G0071800,
ORGLA03G0254800, ORGLA02G0231600, ORGLA01G0288500, EPlOGLG00000021471, EPlOGLG00000009002, ORGLA06G0127400, ORGLA05G0225800, ORGLA06G0281200, EPlOGLG00000019234, EPlOGLG00000015360, ORGLA02G0217900, ORGLA01G0115300, ORGLA11G0096700, ORGLA06G0299100, ORGLA05G0035600, ORGLA05G0220500, EPlOGLG00000006827, EPlOGLG00000019336, ORGLA01G0379500, ORGLA10G0138500, ORGLA05G0052000, ORGLA06G0063700, EPlOGLG00000040338, EPlOGLG00000002117, ORGLA11G0071700,
ORGLA08G0178100, ORGLA03G0290700, ORGLA10G0029700, ORGLA01G0178900, ORGLA08G0013800, ORGLA02G0248500, ORGLA08G0081600, ORGLA05G0118000, ORGLA06G0205600, ORGLA03G0125700, ORGLA02G0210300, EPlOGLG00000001782, EPlOGLG00000027019, ORGLA03G0314000, EPlOGLG00000031533, ORGLA08G0046700, EPlOGLG00000032155, EPlOGLG00000020828, EPlOGLG00000008980, EPlOGLG00000034128, EPlOGLG00000033632, EPlOGLG00000015861, ORGLA06G0055500, ORGLA11G0158300, EPlOGLG00000021113,
EPlOGLG00000034262, EPlOGLG00000026991, EPlOGLG00000019976, EPlOGLG00000035473, ORGLA03G0308200, ORGLA04G0186600, EPlOGLG00000011232, EPlOGLG00000035530, ORGLA07G0244800, EPlOGLG00000002585, ORGLA03G0316100, EPlOGLG00000001583, EPlOGLG00000003545, EPlOGLG00000004888, ORGLA01G0396500, EPlOGLG00000006334, EPlOGLG00000016487, EPlOGLG00000025250, ORGLA06G0089800, ORGLA05G0115200, ORGLA11G0174100, EPlOGLG00000008203, EPlOGLG00000031728, EPlOGLG00000024546, EPlOGLG00000039687,
EPlOGLG00000031835, EPlOGLG00000004446, EPlOGLG00000029350, EPlOGLG00000001938, EPlOGLG00000004596, ORGLA03G0407300, EPlOGLG00000004327, ORGLA04G0061000, ORGLA01G0250300, EPlOGLG00000016979, EPlOGLG00000013179, EPlOGLG00000018578, ORGLA08G0163600, ORGLA05G0166500, EPlOGLG00000002794, ORGLA01G0002600, ORGLA06G0034900, ORGLA05G0051100, ORGLA02G0331100, EPlOGLG00000022884, EPlOGLG00000039213, ORGLA10G0126900, ORGLA12G0022500, EPlOGLG00000002254, EPlOGLG00000033965,
EPlOGLG00000007591, EPlOGLG00000003181, EPlOGLG00000019252, EPlOGLG00000011473, EPlOGLG00000004478, ORGLA07G0140100, EPlOGLG00000040991, ORGLA12G0039700, ORGLA01G0086300, ORGLA02G0000700, ORGLA03G0068300, ORGLA06G0096000, ORGLA06G0066500, ORGLA01G0105100, ORGLA11G0116000, ORGLA05G0228300, ORGLA03G0155700, EPlOGLG00000002309, EPlOGLG00000010078, ORGLA02G0224600, ORGLA03G0354500, EPlOGLG00000009788, ORGLA04G0273500, ORGLA11G0041900, EPlOGLG00000002179,
ORGLA12G0204500, ORGLA05G0132800, EPlOGLG00000019113, ORGLA10G0167600, ORGLA05G0237400, ORGLA06G0029100, ORGLA02G0054000, EPlOGLG00000030119, ORGLA12G0024600, ORGLA06G0130300, ORGLA06G0225500, ORGLA11G0040900, ORGLA12G0009800, EPlOGLG00000008282, ORGLA02G0072100, EPlOGLG00000007578, EPlOGLG00000027516, ORGLA04G0086200, ORGLA01G0393200, EPlOGLG00000017937, EPlOGLG00000009077, ORGLA03G0271200, ORGLA06G0017700, ORGLA01G0208700, ORGLA12G0062500,
ORGLA02G0007800, ORGLA10G0069700, EPlOGLG00000008313, ORGLA10G0001800, ORGLA04G0081500, EPlOGLG00000034163, EPlOGLG00000031026, EPlOGLG00000021350, ORGLA06G0197500, EPlOGLG00000038436, ORGLA10G0073100, ORGLA07G0117500, EPlOGLG00000007818, EPlOGLG00000010889, EPlOGLG00000002075, EPlOGLG00000031420, EPlOGLG00000017607, ORGLA11G0071400, EPlOGLG00000020658, EPlOGLG00000030379, ORGLA10G0055600, EPlOGLG00000018880, ORGLA04G0058400, EPlOGLG00000036350, ORGLA01G0263900,
ORGLA06G0050900, ORGLA05G0008500, ORGLA07G0045900, ORGLA05G0047000, ORGLA11G0008400, ORGLA05G0154700, ORGLA06G0198100, EPlOGLG00000031718, EPlOGLG00000029876, ORGLA08G0059500, ORGLA01G0125300, EPlOGLG00000018826, ORGLA01G0220000, ORGLA03G0274000, EPlOGLG00000031358, EPlOGLG00000019855, EPlOGLG00000021741, EPlOGLG00000034202, ORGLA10G0032700, ORGLA05G0037000, ORGLA02G0167800, EPlOGLG00000010208, EPlOGLG00000019325, EPlOGLG00000038508, EPlOGLG00000029482
